MapMan bin: Protein homeostasis > ubiquitin-proteasome system > ubiquitin-fold protein conjugation > ubiquitin conjugation (ubiquitylation) > polyubiquitination > ligating E3 protein (RGLG)
Species: Oropetium thomaeum
Database: MapMan bin assignment (PLAZA 5.0)
Identifier: 19.2.2.1.5.2
Parent bin: Protein homeostasis > ubiquitin-proteasome system > ubiquitin-fold protein conjugation > ubiquitin conjugation (ubiquitylation) > polyubiquitination

Genes assigned to this bin (7):
Ot_Chr10_gn30101, Ot_Chr2_g06363, Ot_Chr2_g17472, Ot_Chr3_gn33874, Ot_Chr3_gn34276, Ot_Chr9_g20312, Ot_Chr9_g23313
